Butanoate metabolism in Faecalibacterium prausnitzii L2-6

Class: Lipid metabolism. Proteins placed by automatic annotation (unreviewed entries).

Member. Genes: FP2_20620 (D4JZK5)
  butanoate + acetyl-CoA = butanoyl-CoA + acetate [RHEA:30071]
